Organism: Elaeis guineensis
Source: OilpalmCyc enzyme list, placed on PMN pathways by enzyme name (computationally predicted pathway/genome database)

Steps:
1. uridine + H2O => D-ribofuranose + uracil (EC 3.2.2.3)
   enzyme: uridine nucleosidase, encoded by p5.00_sc00156_p0006, p5.00_sc01843_p0002
   follows step 3
2. 5-phospho-α-D-ribose 1-diphosphate + uracil => diphosphate + UMP (EC 2.4.2.9)
   enzyme: uracil phosphoribosyltransferase, encoded by p5.00_sc00112_p0026, p5.00_sc00052_p0018, p5.00_sc00052_p0019, p5.00_sc00078_p0026, p5.00_sc00084_p0110, p5.00_sc00091_p0036
3. UMP + H2O => uridine + phosphate (EC 3.1.3.5)
   no enzyme is linked to this step in the database
   follows step 4
4. uridine + GTP => H+ + UMP + GDP (EC 2.7.1.48)
   no enzyme is linked to this step in the database

Genes (8): p5.00_sc00156_p0006, p5.00_sc01843_p0002, p5.00_sc00112_p0026, p5.00_sc00052_p0018, p5.00_sc00052_p0019, p5.00_sc00078_p0026, p5.00_sc00084_p0110, p5.00_sc00091_p0036

Pathway name: pyrimidine salvage pathway

Identifier: PWYQT-4445
Pathway class: Pyrimidine Nucleotide Biosynthesis
Linked pathways: 5-phospho-α-D-ribose 1-diphosphate -> PRPP biosynthesis; UMP -> UMP biosynthesis I

Summary (from the reference record of this pathway):
General background: Pyrimidine nucleotide are essential compounds required in a plethora of metabolic events that ensure normal growth, development and reproduction of plants [PMID 16669783]. As true for the nucleotides fabricated in the superpathway of purine nucleotides de novo biosynthesis I pyrimidines are produced in a energy consuming biosynthetic pathway (see UMP biosynthesis), hence plants have developed ways to recycle nucleosides and components in metabolic low-cost pathways such as in the pyrimidine salvage pathway (this pathway). It appears that a tight correlation exists in plants which connects pyrimidine de novo biosynthesis and salvage pathway in a coordinately regulated manner [PMID 15820655]. When cells are at rest the demand for nucleotides can be generally satisfied by reusing preformed nucleosides and bases through the corresponding salvage pathways. It has also been reported that in time of high requisition such as germination, pollen tube growth, flowering, and seed set the salvage pathway appears to be the preferred source for nucleotide production during the first few hours which only later on switches over to the de novo biosynthesis of pyrimidine nucleotides [PMID 14977572]. About the pathway: Uridine 5'-monophosphate (UMP) is the end product of the de novo biosynthesis. UMP can be recycled via two compounds involved in pyrimidine metabolism, i.e. the base uracil and the nucleoside uridine. Uracil is the only base that can be directly reused whereas pyrimidine nucleosides such as uridine and cytidine are restored to their corresponding nucleotides UMP and CMP, respectively [PMID 5075284]. The only enzyme that has been functionally characterized in the Arabidopsis pathway is the bi-functional uridine kinase/ uracil phosphoribosyltransferase (AtUK/UPRT1). The uridine kinase activity was found in the N-terminal region of the gene whereas the uracil phosphoribosyltransferase activity was located in the C-terminal region. The molecular function of UK, i.e. catalyzing the formation of uridine 5'-monophosphate (UMP) from uridine and adenine 5'-triphosphate (ATP) and UPRT, i.e. catalyzing the formation of UMP from uracil and phosphoribosyl-α-1-pyrophosphate (PRPP), respectively was confirmed in mutants and double mutants of E. coli [PMID 17143579]. It has been shown that certain enzymes involved in salvage pathways e.g. uracil phosphoribosyltransferase (UPRT) exist in small gene families in plants with the isoforms being differentially expressed either in the cytosol or plastids [PMID 15806101] [PMID 14593172]. The two other enzymes of the Arabidopsis pyrimidine salvage pathway, i.e. the pyrimidin specific 5'-nucleotidase (EC 3.1.3.5) and the uridine nucleosidase (EC 3.2.2.3) have not yet been cloned and remain to be characterized.
